Organism: Vibrio casei. Proteins placed by automatic annotation (unreviewed entries).

Member: UDP-N-acetylglucosamine--undecaprenyl-phosphate N-acetylglucosaminephosphotransferase (EC 2.7.8.33). Genes: wecA (CIK83_17695, A0A368LFR2)
  di-trans,octa-cis-undecaprenyl phosphate + UDP-N-acetyl-alpha-D-glucosamine = N-acetyl-alpha-D-glucosaminyl-di-trans,octa-cis-undecaprenyl diphosphate + UMP [RHEA:28090]

Pathway: LPS O-antigen biosynthesis (bacterial outer membrane biogenesis) in Vibrio casei.
